# Ascorbate and aldarate metabolism - Thermofilum pendens
KEGG pathway tpe00053
Organism: Thermofilum pendens (Prokaryotes > Archaea > Thermoproteota > Thermofilum)
Genes are placed on KEGG's reference pathway by orthology. The organism may not use every step.
Class: Metabolism > Carbohydrate metabolism

## Reactions
- UDP-glucose => UDP-glucuronate. UDP-glucose + H2O + 2 NAD+ <=> UDP-glucuronate + 2 NADH + 2 H+ (R00286, EC 1.1.1.22). Catalysed by UDPglucose 6-dehydrogenase: Tpen_1719.
- 5-Dehydro-4-deoxy-D-glucarate <=> 2-Hydroxy-3-oxopropanoate + Pyruvate. 5-Dehydro-4-deoxy-D-glucarate <=> Pyruvate + 2-Hydroxy-3-oxopropanoate (R02754, EC 4.1.2.20). Catalysed by 2-dehydro-3-deoxyglucarate aldolase: Tpen_1624.
- 2-Hydroxy-3-oxopropanoate + Pyruvate <=> 2-Dehydro-3-deoxy-D-glucarate (R03277, EC 4.1.2.20). Catalysed by 2-dehydro-3-deoxyglucarate aldolase: Tpen_1624.
